DTTP biosynthesis in Halobacillus halophilus DSM 2266

Class: Pyrimidine metabolism. Proteins placed by automatic annotation (unreviewed entries).

Member: thymidylate synthase (EC 2.1.1.45). Genes: thyA (HBHAL_3222, I0JN47)
  dUMP + (6R)-5,10-methylene-5,6,7,8-tetrahydrofolate = 7,8-dihydrofolate + dTMP [RHEA:12104]
